Pathway: Polycomb repressive complex - Tuber melanosporum
KEGG pathway tml03083
Organism: Tuber melanosporum (Eukaryotes > Fungi > Ascomycetes > Pezizomycetes)
Projected from a reference pathway through KEGG orthologs, so not all of it need apply to this organism.
Class: Genetic Information Processing > Chromosome

Genes:
  GSTUM_00008585001: hypothetical protein [K11462]
  GSTUM_00011728001: hypothetical protein [K10752]
  GSTUM_00000245001: hypothetical protein [K06689; EC 2.3.2.23]
  GSTUM_00006749001: hypothetical protein [K10276; EC 1.14.11.27]
  GSTUM_00006439001: hypothetical protein [K03094]
  GSTUM_00003361001: hypothetical protein [K11838; EC 3.4.19.12]
  GSTUM_00001258001: hypothetical protein [K03115]
  GSTUM_00011446001: hypothetical protein [K03115]
  GSTUM_00008950001: hypothetical protein [K11805]
  GSTUM_00004416001: hypothetical protein [K14827]
  GSTUM_00008238001: hypothetical protein [K14963]
  GSTUM_00010406001: hypothetical protein [K06067; EC 3.5.1.98]
